CTH: predicted functional interactions
Reactome functional interaction network. Organism: Homo sapiens.

CTH has a predicted functional interaction (classifier score) with CBS (0.94).